Alanine and aspartate metabolism in Actinomyces polynesiensis DSM 27066
Subsystem of AGORA2 Actinomyces polynesiensis DSM 27066, a genome-scale metabolic model of Actinomyces polynesiensis DSM 27066, version 2.01. It holds 7 reactions and 11 genes.

1. Alanine dehydrogenase (EC 1.4.1.1) (ALAD_R)
   L-alanine + Water + Nicotinamide adenine dinucleotide <-> proton + Nicotinamide adenine dinucleotide - reduced + Ammonium + Pyruvate  (cytosol)
   Genes: TA90_RS07490

2. Alanine Racemase (ALAR), EC 5.1.1.1
   L-alanine <-> D-alanine  (cytosol)
   Genes: TA90_RS10415

3. D-alanine--D-alanine ligase (EC 6.3.2.4) (ALAALA)
   2 D-alanine + ATP -> ADP + D-Alanyl-D-alanine + proton + hydrogenphosphate  (cytosol)
   Genes: TA90_RS04035 or TA90_RS00615

4. Argininosuccinate Synthase (ARGSS), EC 6.3.4.5
   L-aspartate + ATP + L-citrulline -> AMP + N(omega)-(L-Arginino)succinate + proton + Diphosphate  (cytosol)
   Genes: TA90_RS11330

5. Argininosuccinate Lyase (ARGSL), EC 4.3.2.1
   N(omega)-(L-Arginino)succinate <-> L-arginine + Fumarate  (cytosol)
   Genes: TA90_RS11345

6. L-aspartase (ASPT), EC 4.3.1.1
   L-aspartate -> Fumarate + Ammonium  (cytosol)
   Genes: TA90_RS10740

7. Aspartate Transaminase (ASPTA), EC 2.6.1.1
   2-Oxoglutarate + L-aspartate <-> L-glutamate + Oxaloacetate  (cytosol)
   Genes: (TA90_RS01065 or TA90_RS10100 or TA90_RS03865) or TA90_RS04590